Pathway: Starch and sucrose metabolism - Spiroplasma phoeniceum
KEGG pathway sphh00500
Organism: Spiroplasma phoeniceum (Prokaryotes > Bacteria > Mycoplasmatota > Spiroplasma)
Projected from a reference pathway through KEGG orthologs, so not all of it need apply to this organism.
Class: Metabolism > Carbohydrate metabolism

## Reactions
  D-Glucose 1-phosphate <=> D-Glucose 6-phosphate (R08639, EC 5.4.2.2). Catalysed by phosphoglucomutase: SDAV_00722.
  D-Glucose => D-Glucose 6-phosphate. ATP + D-Glucose <=> ADP + D-Glucose 6-phosphate (R00299, EC 2.7.1.2). Catalysed by glucokinase: SDAV_001101.
  D-Glucose 6-phosphate <=> D-Fructose 6-phosphate (R00771, EC 5.3.1.9). Catalysed by glucose-6-phosphate isomerase: SDAV_00860.
  alpha,alpha'-Trehalose 6-phosphate => D-Glucose + D-Glucose 6-phosphate. H2O + alpha,alpha'-Trehalose 6-phosphate <=> D-Glucose + D-Glucose 6-phosphate (R00837, EC 3.2.1.93). Catalysed by trehalose-6-phosphate hydrolase: SDAV_00609.
  alpha,alpha-Trehalose => alpha,alpha'-Trehalose 6-phosphate. alpha,alpha-Trehalose + Protein N(pi)-phospho-L-histidine <=> alpha,alpha'-Trehalose 6-phosphate + Protein histidine (R02780, EC 2.7.1.201). Catalysed by sugar PTS system EIIA component: SDAV_002038; trehalose PTS system EIIBC or EIIBCA component: SDAV_00610.
  Cellobiose => 6-Phospho-beta-D-glucosyl-(1,4)-D-glucose. Protein N(pi)-phospho-L-histidine + Cellobiose <=> Protein histidine + 6-Phospho-beta-D-glucosyl-(1,4)-D-glucose (R11172, EC 2.7.1.205). Catalysed by cellobiose PTS system EIIA component: SDAV_001100; cellobiose PTS system EIIB component: SDAV_00989.
  6-Phospho-beta-D-glucosyl-(1,4)-D-glucose => D-Glucose 6-phosphate + D-Glucose. 6-Phospho-beta-D-glucosyl-(1,4)-D-glucose + H2O <=> D-Glucose + D-Glucose 6-phosphate (R00839, EC 3.2.1.86). Catalysed by 6-phospho-beta-glucosidase: SDAV_001109.
  Maltose => Maltose 6'-phosphate. Protein N(pi)-phospho-L-histidine + Maltose <=> Protein histidine + Maltose 6'-phosphate (R04111, EC 2.7.1.208). Catalysed by sugar PTS system EIIA component: SDAV_002038.
